Glycine biosynthesis in Janthinobacterium violaceinigrum

Class: Amino-acid biosynthesis. Proteins placed by automatic annotation (unreviewed entries).

Sub-pathway: glycine from L-serine
Step 1 of 1: glycine hydroxymethyltransferase (EC 2.1.2.1). Genes: glyA (GCN75_18145, A0A6I1HXJ7)
  (6R)-5,10-methylene-5,6,7,8-tetrahydrofolate + glycine + H2O = (6S)-5,6,7,8-tetrahydrofolate + L-serine [RHEA:15481]
